Organism: Daucus carota
Source: MapMan bin assignment (PLAZA 5.0)

Genes assigned to this bin (1):
- DCAR_028664

MapMan bin: Lipid metabolism > sphingolipid biosynthesis > ceramide glucosyltransferase (GCS)
Identifier: 5.4.12
Parent bin: Lipid metabolism > sphingolipid biosynthesis
